Adenosylcobalamin biosynthesis in Peteryoungia glycinendophytica

Class: Cofactor biosynthesis. Proteins placed by automatic annotation (unreviewed entries).

Sub-pathway: cob(II)yrinate a,c-diamide from precorrin-2 (aerobic route)
Step 9 of 10: hydrogenobyrinic acid a,c-diamide synthase (glutamine-hydrolyzing) (EC 6.3.5.9). Genes: cobB (FJQ55_10670, A0A504V1F5)
  hydrogenobyrinate + 2 L-glutamine + 2 ATP + 2 H2O = hydrogenobyrinate a,c-diamide + 2 L-glutamate + 2 ADP + 2 phosphate + 2 H(+) [RHEA:12544]

Sub-pathway: cob(II)yrinate a,c-diamide from sirohydrochlorin (anaerobic route)
Step 6 of 10: cobalt-precorrin-5B (C(1))-methyltransferase (EC 2.1.1.195). Genes: cbiD (FJQ55_10680, A0A504V1V2)
  Co-precorrin-5B + S-adenosyl-L-methionine = Co-precorrin-6A + S-adenosyl-L-homocysteine [RHEA:26285]

Sub-pathway: adenosylcobalamin from cob(II)yrinate a,c-diamide
Step 2 of 7: corrinoid adenosyltransferase (EC 2.5.1.17). Genes: FJQ55_15040 (A0A504TZY1), cobO (FJQ55_09025, A0A504V0N9)
  2 cob(II)alamin + reduced [electron-transfer flavoprotein] + 2 ATP = 2 adenosylcob(III)alamin + 2 triphosphate + oxidized [electron-transfer flavoprotein] + 3 H(+) [RHEA:28671]
  2 cob(II)yrinate a,c diamide + reduced [electron-transfer flavoprotein] + 2 ATP = 2 adenosylcob(III)yrinate a,c-diamide + 2 triphosphate + oxidized [electron-transfer flavoprotein] + 3 H(+) [RHEA:11528]
Step 5 of 7: adenosylcobinamide-phosphate guanylyltransferase (EC 2.7.7.62); adenosylcobinamide kinase (EC 2.7.1.156). Genes: cobU (FJQ55_09005, A0A504U7D1)
  adenosylcob(III)inamide phosphate + GTP + H(+) = adenosylcob(III)inamide-GDP + diphosphate [RHEA:22712]
  adenosylcob(III)inamide + ATP = adenosylcob(III)inamide phosphate + ADP + H(+) [RHEA:15769]
  adenosylcob(III)inamide + GTP = adenosylcob(III)inamide phosphate + GDP + H(+) [RHEA:15765]
Step 7 of 7: adenosylcobinamide-GDP ribazoletransferase (EC 2.7.8.26). Genes: cobS (FJQ55_11330, A0A504UA28)
  alpha-ribazole + adenosylcob(III)inamide-GDP = adenosylcob(III)alamin + GMP + H(+) [RHEA:16049]
  alpha-ribazole 5'-phosphate + adenosylcob(III)inamide-GDP = adenosylcob(III)alamin 5'-phosphate + GMP + H(+) [RHEA:23560]

Not placed at a step:
Member: threonine-phosphate decarboxylase (EC 4.1.1.81). Genes: FJQ55_10665 (A0A504UWW2)
  O-phospho-L-threonine + H(+) = (R)-1-aminopropan-2-yl phosphate + CO2 [RHEA:11492]
Other members. Genes: cobI (FJQ55_09055, A0A504U7E1), cobJ (FJQ55_09060, A0A504U8T4), cbiE (FJQ55_09050, A0A504UBJ0), cobM (FJQ55_09065, A0A504UCV6), cobD (FJQ55_10660, A0A504UDT8), FJQ55_10685 (A0A504UEA6), FJQ55_09045 (A0A504UQ58), cobQ (FJQ55_10075, A0A504V1I8)
